Organism: Paenilisteria rocourtiae. Proteins placed by automatic annotation (unreviewed entries).

Sub-pathway: 2-oxobutanoate from L-threonine
Step 1 of 1: threonine ammonia-lyase (EC 4.3.1.19). Genes: ilvA (DFP96_101311, A0A4R6ZRR6)
  L-threonine = 2-oxobutanoate + NH4(+) [RHEA:22108]

Sub-pathway: L-isoleucine from 2-oxobutanoate
Step 1 of 4: acetolactate synthase (EC 2.2.1.6). Genes: DFP96_101305 (A0A4R6ZRR2), DFP96_101304 (A0A4R6ZRR8)
  2 pyruvate + H(+) = (2S)-2-acetolactate + CO2 [RHEA:25249]
Step 2 of 4: ketol-acid reductoisomerase (NADP(+)) (EC 1.1.1.86); ketol-acid reductoisomerase [NAD(P)(+)] (EC 1.1.1.383). Genes: ilvC (DFP96_101306, A0A4R6ZSE9)
  (2R)-2,3-dihydroxy-3-methylbutanoate + NADP(+) = (2S)-2-acetolactate + NADPH + H(+) [RHEA:22068]
  (2R,3R)-2,3-dihydroxy-3-methylpentanoate + NADP(+) = (S)-2-ethyl-2-hydroxy-3-oxobutanoate + NADPH + H(+) [RHEA:13493]
Step 3 of 4: dihydroxy-acid dehydratase (EC 4.2.1.9). Genes: ilvD (DFP96_101303, A0A4R6ZT56)
  (2R)-2,3-dihydroxy-3-methylbutanoate = 3-methyl-2-oxobutanoate + H2O [RHEA:24809]
  (2R,3R)-2,3-dihydroxy-3-methylpentanoate = (S)-3-methyl-2-oxopentanoate + H2O [RHEA:27694]
Step 4 of 4: branched-chain-amino-acid transaminase (EC 2.6.1.42). Genes: DFP96_101486 (A0A4R6ZTM7)
  L-valine + 2-oxoglutarate = 3-methyl-2-oxobutanoate + L-glutamate [RHEA:24813]
  L-leucine + 2-oxoglutarate = 4-methyl-2-oxopentanoate + L-glutamate [RHEA:18321]
  L-isoleucine + 2-oxoglutarate = (S)-3-methyl-2-oxopentanoate + L-glutamate [RHEA:24801]

Pathway: L-isoleucine biosynthesis (amino-acid biosynthesis) in Paenilisteria rocourtiae.
